Pathway: Th1 and Th2 cell differentiation - Tupaia chinensis (Chinese tree shrew)
KEGG pathway tup04658
Organism: Tupaia chinensis (Chinese tree shrew) (Eukaryotes > Animals > Mammals > Scandentia)
The steps and any description are KEGG's general ones. This genome's genes are matched to them by orthology.
Class: Organismal Systems > Immune system

[Interactions and regulation (reference wiring, genes placed by orthology)]
  DLL1/DLL3/DLL4 activates NOTCH3.
  NOTCH3 activates the complex of MAML3/MAML1/MAML2 + RBPJ/RBPJL and the complex of NFKB1 + RELA.
  The complex of NFKB1 + RELA induces expression of IFNG.
  The complex of MAML3/MAML1/MAML2 + RBPJ/RBPJL induces expression of TBX21.
  IFNG activates IFNGR1/IFNGR2.
  IFNGR1/IFNGR2 activates STAT1.
  IFNGR1/IFNGR2 binds JAK1/JAK2.
  STAT1 induces expression of TBX21, IFNG and IL12RB1/IL12RB2.
  IL12A/IL12B activates IL12RB1/IL12RB2.
  IL12RB1/IL12RB2 activates STAT4.
  IL12RB1/IL12RB2 binds JAK2 and TYK2.
  STAT4 induces expression of TBX21, IFNG and IL12RB1/IL12RB2.
  CD4 binds LCK.
  LCK activates ZAP70.
  ZAP70 activates LAT.
  LAT activates PLCG1.
  PLCG1 activates D-myo-Inositol 1,4,5-trisphosphate and Diacylglycerol.
  Diacylglycerol activates PRKCQ.
  PRKCQ indirectly activates CHUK/IKBKB/IKBKG.
  CHUK/IKBKB/IKBKG phosphorylates NFKBIB/NFKBIA/NFKBIE.
  Calcium cation activates PPP3CB group (PPP3CB, PPP3CA, PPP3CC, PPP3R1, PPP3R2).
  PPP3CB group activates NFATC2/NFATC1/NFATC3 by dephosphorylation.
  NFATC2/NFATC1/NFATC3 induces expression of TBX21, IFNG, IL12RB1/IL12RB2, GATA3, IL2RA, IL4R, IL4, IL2, IL5 and IL13.
  102467860 [MHC2] group (102467860 [MHC2], 102469865 [MHC2], 102470813 [MHC2], 102471268 [MHC2], 102472115 [MHC2], 102472997 [MHC2], 102477711 [MHC2], Tube-DRB, 102480238 [MHC2], 102480676 [MHC2], 102482073 [MHC2], 102482486 [MHC2], 102485720 [MHC2], 102486164 [MHC2], 102486572 [MHC2], 102493443 [MHC2], 102493748 [MHC2], 102495272 [MHC2], 102496148 [MHC2], 102498495 [MHC2], 102501696 [MHC2], 102503204 [MHC2]) activates the complex of 102481630 [TRBV] group (102481630 [TRBV], 102483735 [TRBV], 102485402 [TRBV], 102486266 [TRBV]) + 102468690 [TRAV]/102478258 [TRAV]/102498024 [TRAV] + CD247.
  The complex of 102481630 [TRBV] group + 102468690 [TRAV]/102478258 [TRAV]/102498024 [TRAV] + CD247 binds ZAP70.
  MAPK3/MAPK1 activates FOS by phosphorylation.
  FOS induces expression of TBX21, IFNG, IL12RB1/IL12RB2, GATA3, IL2RA, IL4R, IL4, IL2, IL5 and IL13.
  NFKB1/RELA dissociates from NFKBIB/NFKBIA/NFKBIE.
  NFKB1/RELA induces expression of TBX21, IFNG, IL12RB1/IL12RB2, GATA3, IL2RA, IL4R, IL4, IL2, IL5 and IL13.
  IL2 activates IL2RA/IL2RB/IL2RG.
  IL2RA/IL2RB/IL2RG activates STAT5A/STAT5B.
  IL2RA/IL2RB/IL2RG binds JAK1/JAK3.
  STAT5A/STAT5B induces expression of GATA3, IL2RA, IL4R, IL4 and IL2.
  MAPK13 group (MAPK13, MAPK11, MAPK14, MAPK12) activates JUN by phosphorylation.
  JUN induces expression of TBX21, IFNG, IL12RB1/IL12RB2, GATA3, IL2RA, IL4R, IL4, IL2, IL5 and IL13.
  MAPK8/MAPK10/MAPK9 activates JUN by phosphorylation.
  IL4 activates IL4R.
  IL4R activates STAT6.
  IL4R binds JAK1/JAK3.
  STAT6 induces expression of GATA3, IL2RA, IL4R, IL4 and IL2.
  GATA3 induces expression of GATA3, IL2RA, IL4R, IL4, IL2, IL5 and IL13.
  GATA3 inhibits TBX21.
  GATA3 represses expression of IL12RB1/IL12RB2.
  TBX21 induces expression of IFNG and IL12RB1/IL12RB2.
  TBX21 represses expression of GATA3 and IL4.
  TBX21 binds RUNX3.
  JAG1/JAG2 activates NOTCH1/NOTCH2.
  NOTCH1/NOTCH2 activates the complex of MAML3/MAML1/MAML2 + RBPJ/RBPJL.
  The complex of MAML3/MAML1/MAML2 + RBPJ/RBPJL induces expression of GATA3 and IL4.

[Genes]
  PLCG1 (102469651): phospholipase C gamma 1 [K01116; EC 3.1.4.11]
  NFKB1 (102487413): nuclear factor kappa B subunit 1 [K02580]
  NFKBIB (102496652): NFKB inhibitor beta [K02581]
  NOTCH1 (102482344): notch 1 [K02599]
  PPP3CB (102478627): protein phosphatase 3 catalytic subunit beta [K04348; EC 3.1.3.16]
  PPP3CA (102478870): protein phosphatase 3 catalytic subunit alpha [K04348; EC 3.1.3.16]
  PPP3CC (102480885): protein phosphatase 3 catalytic subunit gamma [K04348; EC 3.1.3.16]
  MAPK3 (102483057): mitogen-activated protein kinase 3 [K04371; EC 2.7.11.24]
  MAPK1 (102496453): mitogen-activated protein kinase 1 [K04371; EC 2.7.11.24]
  FOS (102491199): Fos proto-oncogene, AP-1 transcription factor subunit [K04379]
  MAPK8 (102472233): mitogen-activated protein kinase 8 [K04440; EC 2.7.11.24]
  MAPK10 (102475730): mitogen-activated protein kinase 10 [K04440; EC 2.7.11.24]
  MAPK9 (102497095): mitogen-activated protein kinase 9 [K04440; EC 2.7.11.24]
  MAPK13 (102481241): mitogen-activated protein kinase 13 [K04441; EC 2.7.11.24]
  MAPK11 (102487603): mitogen-activated protein kinase 11 [K04441; EC 2.7.11.24]
  MAPK14 (102495693): mitogen-activated protein kinase 14 [K04441; EC 2.7.11.24]
  MAPK12 (102501733): mitogen-activated protein kinase 12 [K04441; EC 2.7.11.24]
  NFATC1 (102481120): nuclear factor of activated T-cells 1 [K04446]
  JAK2 (102502106): Janus kinase 2 [K04447; EC 2.7.10.2]
  JUN (102496870): Jun proto-oncogene, AP-1 transcription factor subunit [K04448]
  CHUK (102501308): conserved helix-loop-helix ubiquitous kinase [K04467; EC 2.7.11.10]
  IFNG (102470542): interferon gamma [K04687]
  NFKBIA (102494635): NFKB inhibitor alpha [K04734]
  RELA (102490451): RELA proto-oncogene, NF-kB subunit [K04735]
  IL12RB1 (102470262): interleukin 12 receptor subunit beta 1 [K05063]
  IL12RB2 (102494666): interleukin 12 receptor subunit beta 2 [K05064]
  IL2RA (102503225): interleukin 2 receptor subunit alpha [K05068]
  IL2RB (102467660): interleukin 2 receptor subunit beta [K05069]
  IL2RG (102476004): interleukin 2 receptor subunit gamma [K05070]
  IL4R (102469844): interleukin 4 receptor [K05071]
  IFNGR1 (102475588): interferon gamma receptor 1 [K05132]
  IFNGR2 (102481577): interferon gamma receptor 2 [K05133]
  IL12A (102493627): interleukin 12A [K05406]
  IL12B (102499876): interleukin 12B [K05425]
  IL5 (102495993): interleukin 5 [K05428]
  IL2 (102478615): interleukin 2 [K05429]
  IL4 (102483778): interleukin 4 [K05430]
  IL13 (102484173): interleukin 13 [K05435]
  LCK (102468526): LCK proto-oncogene, Src family tyrosine kinase [K05856; EC 2.7.10.2]
  NFKBIE (102502502): NFKB inhibitor epsilon [K05872]
  DLL1 (102468123): delta like canonical Notch ligand 1 [K06051]
  DLL3 (102479901): delta like canonical Notch ligand 3 [K06051]
  DLL4 (102480910): delta like canonical Notch ligand 4 [K06051]
  JAG1 (102476608): jagged 1 [K06052]
  RBPJ (102471026): recombination signal binding protein for immunoglobulin kappa J region [K06053]
  RBPJL (102483265): recombination signal binding protein for immunoglobulin kappa J region like [K06053]
  MAML3 (102471355): mastermind [K06061]
  MAML1 (102484990): mastermind [K06061]
  MAML2 (102499557): mastermind [K06061]
  PPP3R1 (102474096): protein phosphatase 3 regulatory subunit B, alpha [K06268]
  PPP3R2 (102478386): protein phosphatase 3 regulatory subunit B, beta [K06268]
  CD3D (102498607): T-cell surface glycoprotein CD3 delta chain [K06450]
  CD3E (102499022): T-cell surface glycoprotein CD3 epsilon chain [K06451]
  CD3G (102498196): T-cell surface glycoprotein CD3 gamma chain [K06452]
  CD247 (102503347): CD3Z antigen, zeta polypeptide [K06453]
  CD4 (102469339): CD4 molecule [K06454]
  102467860: MHC class II antigen [K06752]
  102469865: MHC class II antigen [K06752]
  102470813: MHC class II antigen [K06752]
  102471268: MHC class II antigen [K06752]
  102472115: MHC class II antigen [K06752]
  102472997: MHC class II antigen [K06752]
  102477711: MHC class II antigen [K06752]
  Tube-DRB (102479840): H-2 class II histocompatibility antigen, E-S beta chain-like [K06752]
  102480238: MHC class II antigen [K06752]
  102480676: MHC class II antigen [K06752]
  102482073: MHC class II antigen [K06752]
  102482486: MHC class II antigen [K06752]
  102485720: MHC class II antigen [K06752]
  102486164: MHC class II antigen [K06752]
  102486572: MHC class II antigen [K06752]
  102493443: MHC class II antigen [K06752]
  102493748: MHC class II antigen [K06752]
  102495272: MHC class II antigen [K06752]
  102496148: MHC class II antigen [K06752]
  102498495: MHC class II antigen [K06752]
  102501696: MHC class II antigen [K06752]
  102503204: MHC class II antigen [K06752]
  IKBKB (102467954): inhibitor of nuclear factor kappa B kinase subunit beta [K07209; EC 2.7.11.10]
  IKBKG (102476758): inhibitor of nuclear factor kappa B kinase subunit gamma [K07210]
  ZAP70 (102469719): zeta-chain (TCR) associated protein kinase 70kDa [K07360; EC 2.7.10.2]
  LAT (102501507): linker for activation of T-cells [K07362]
  RUNX3 (102502021): runt related transcription factor 3 [K09279]
  TBX21 (102503088): T-box 21 [K10166]
  102468690: T cell receptor alpha chain V region [K10784]
  102478258: T cell receptor alpha chain V region [K10784]
  102498024: T cell receptor alpha chain V region [K10784]
  102481630: T-cell receptor beta chain V region [K10785]
  102483735: T-cell receptor beta chain V region [K10785]
  102485402: T-cell receptor beta chain V region [K10785]
  102486266: T-cell receptor beta chain V region [K10785]
  JAK1 (102471806): Janus kinase 1 [K11217; EC 2.7.10.2]
  JAK3 (102471949): Janus kinase 3 [K11218; EC 2.7.10.2]
  TYK2 (102493753): tyrosine kinase 2 [K11219; EC 2.7.10.2]
  STAT1 (102476590): signal transducer and activator of transcription 1 [K11220]
  STAT4 (102475477): signal transducer and activator of transcription 4 [K11222]
  STAT5A (102481444): signal transducer and activator of transcription 5A [K11223]
  STAT5B (102492323): signal transducer and activator of transcription 5B [K11224]
  STAT6 (102485633): signal transducer and activator of transcription 6 [K11225]
  NFATC2 (102478659): nuclear factor of activated T-cells 2 [K17332]
  NFATC3 (102498127): nuclear factor of activated T-cells 3 [K17333]
  GATA3 (102492135): GATA binding protein 3 [K17895]
  PRKCQ (102498896): protein kinase C theta [K18052; EC 2.7.11.13]
  NOTCH2 (102479715): notch 2 [K20994]
  NOTCH3 (102471365): notch 3 [K20995]
  JAG2 (102471501): jagged 2 [K21635]
